L-lysine biosynthesis via DAP pathway in Pandoraea oxalativorans

Class: Amino-acid biosynthesis. Proteins placed by automatic annotation (unreviewed entries).

Sub-pathway: (S)-tetrahydrodipicolinate from L-aspartate
Step 1 of 4: aspartate kinase (EC 2.7.2.4). Genes: MB84_13950 (A0A0E3U6W5)
  L-aspartate + ATP = 4-phospho-L-aspartate + ADP [RHEA:23776]
Step 2 of 4: aspartate-semialdehyde dehydrogenase (EC 1.2.1.11). Genes: MB84_13770 (A0A0E3YDK4)
  L-aspartate 4-semialdehyde + phosphate + NADP(+) = 4-phospho-L-aspartate + NADPH + H(+) [RHEA:24284]
Step 3 of 4: 4-hydroxy-tetrahydrodipicolinate synthase (EC 4.3.3.7). Genes: dapA (MB84_10280, A0A0E3U664), dapA (MB84_13450, A0A0E3U7B1), dapA (MB84_17720, A0A0E3U9E2)
  L-aspartate 4-semialdehyde + pyruvate = (2S,4S)-4-hydroxy-2,3,4,5-tetrahydrodipicolinate + H2O + H(+) [RHEA:34171]
Step 4 of 4: 4-hydroxy-tetrahydrodipicolinate reductase (EC 1.17.1.8). Genes: dapB (MB84_01225, A0A0E3YEW3)
  (S)-2,3,4,5-tetrahydrodipicolinate + NAD(+) + H2O = (2S,4S)-4-hydroxy-2,3,4,5-tetrahydrodipicolinate + NADH + H(+) [RHEA:35323]
  (S)-2,3,4,5-tetrahydrodipicolinate + NADP(+) + H2O = (2S,4S)-4-hydroxy-2,3,4,5-tetrahydrodipicolinate + NADPH + H(+) [RHEA:35331]

Sub-pathway: LL-2,6-diaminopimelate from (S)-tetrahydrodipicolinate (succinylase route)
Step 1 of 3: 2,3,4,5-tetrahydropyridine-2,6-dicarboxylate N-succinyltransferase (EC 2.3.1.117). Genes: dapD (MB84_15375, A0A0E3U750)
  (S)-2,3,4,5-tetrahydrodipicolinate + succinyl-CoA + H2O = (S)-2-succinylamino-6-oxoheptanedioate + CoA [RHEA:17325]
Step 3 of 3: succinyl-diaminopimelate desuccinylase (EC 3.5.1.18). Genes: dapE (MB84_15365, A0A0E3YC85)
  N-succinyl-(2S,6S)-2,6-diaminopimelate + H2O = (2S,6S)-2,6-diaminopimelate + succinate [RHEA:22608]

Sub-pathway: DL-2,6-diaminopimelate from LL-2,6-diaminopimelate
Step 1 of 1: diaminopimelate epimerase (EC 5.1.1.7). Genes: dapF (MB84_05580, A0A0E3U9G5)
  (2S,6S)-2,6-diaminopimelate = meso-2,6-diaminopimelate [RHEA:15393]

Sub-pathway: L-lysine from DL-2,6-diaminopimelate
Step 1 of 1: diaminopimelate decarboxylase (EC 4.1.1.20). Genes: lysA (MB84_02725, A0A0E3U4U8)
  meso-2,6-diaminopimelate + H(+) = L-lysine + CO2 [RHEA:15101]
